MapMan bin: Photosynthesis > photophosphorylation > ATP synthase complex > membrane CF0 subcomplex
Species: Lotus japonicus
Database: MapMan bin assignment (MapMan store resource 543)
Identifier: 1.1.9.1
Parent bin: Photosynthesis > photophosphorylation > ATP synthase complex
Child terms with annotated genes: Photosynthesis > photophosphorylation > ATP synthase complex > membrane CF0 subcomplex > subunit a (1); Photosynthesis > photophosphorylation > ATP synthase complex > membrane CF0 subcomplex > subunit b (1); Photosynthesis > photophosphorylation > ATP synthase complex > membrane CF0 subcomplex > subunit b_ (1); Photosynthesis > photophosphorylation > ATP synthase complex > membrane CF0 subcomplex > subunit c (1)

Photosynthesis > photophosphorylation > ATP synthase complex > membrane CF0 subcomplex > subunit a (1):
- atpI (ATPase IV subunit)

Photosynthesis > photophosphorylation > ATP synthase complex > membrane CF0 subcomplex > subunit b (1):
atpF

Photosynthesis > photophosphorylation > ATP synthase complex > membrane CF0 subcomplex > subunit b_ (1):
- lotjagi1g1v0382500

Photosynthesis > photophosphorylation > ATP synthase complex > membrane CF0 subcomplex > subunit c (1):
atpH
